A/V-type ATP synthase in Nitrosococcus halophilus Nc 4

Genome GCF_000024725.1 (Gammaproteobacteria); 7 of 8 orthologous groups present.

- NtpA, Archaeal/vacuolar-type H+-ATPase catalytic subunit A/Vma1 (COG1155; EC 7.1.2.2): NHAL_RS03845 (WP_013031857.1, 593 aa)
- NtpB, Archaeal/vacuolar-type H+-ATPase subunit B/Vma2 (COG1156; EC 7.1.2.2): NHAL_RS03850 (WP_013031858.1, 475 aa)
- NtpI, Archaeal/vacuolar-type H+-ATPase subunit I/STV1 (COG1269; EC 7.1.2.2): NHAL_RS03825 (WP_238985433.1, 660 aa)
- NtpE, Archaeal/vacuolar-type H+-ATPase subunit E/Vma4 (COG1390; EC 7.1.2.2): NHAL_RS03840 (WP_013031856.1, 217 aa)
- NtpD, Archaeal/vacuolar-type H+-ATPase subunit D/Vma8 (COG1394; EC 7.1.2.2): NHAL_RS03855 (WP_013031859.1, 205 aa)
- NtpF, Archaeal/vacuolar-type H+-ATPase subunit F/Vma7 (COG1436; EC 7.1.2.2): NHAL_RS03835 (WP_013031855.1, 130 aa)
- NtpC, Archaeal/vacuolar-type H+-ATPase subunit C/Vma6 (COG1527; EC 7.1.2.2): NHAL_RS03820 (WP_013031852.1, 384 aa)
Not found in this genome: NtpH (COG2811)
